Organism: Chenopodium quinoa
Source: MapMan bin assignment (MapMan store resource 546)

Genes assigned to this bin (12):
aur62030539-ra, aur62033955-ra, aur62026114-ra, aur62024522-ra, aur62034531-ra, aur62029062-ra, aur62014467-ra, aur62037248-ra, aur62009081-ra, aur62020585-ra, aur62033730-ra, aur62025143-ra

MapMan bin: Phytohormone action > cytokinin > conjugation and degradation > cytokinin dehydrogenase (CKX)
Identifier: 11.4.3.2
Parent bin: Phytohormone action > cytokinin > conjugation and degradation
